Pathway: Starch and sucrose metabolism - Pseudomonas cucumis
KEGG pathway pcuc00500
Organism: Pseudomonas cucumis (Prokaryotes > Bacteria > other Gammaproteobacteria > Pseudomonas)
Projected from a reference pathway through KEGG orthologs, so not all of it need apply to this organism.
Only part of this genome's gene assignments is listed here.
Class: Metabolism > Carbohydrate metabolism

## Trehalose biosynthesis, D-glucose-1P => trehalose (module M00565, partly present)
1) D-Glucose 1-phosphate => ADP-glucose. Reaction R00948.
2) ADP-glucose => Amylose. ADP-glucose + Amylose <=> ADP + Amylose (R02421, EC 2.4.1.21). Catalysed by starch synthase: glgA (PSH97_13275).
3) Amylose <=> Starch (R02110, EC 2.4.1.18). Catalysed by 1,4-alpha-glucan branching enzyme: glgB (PSH97_13230).
4) Starch => Maltodextrin. Starch + n H2O <=> (n+1) Maltodextrin (R11261, EC 3.2.1.68). Catalysed by isoamylase: glgX (PSH97_13250).
5) Maltodextrin <=> 1-alpha-D-[(1->4)-alpha-D-Glucosyl](n-1)-alpha-D-glucopyranoside (R01824, EC 5.4.99.15). Catalysed by (1->4)-alpha-D-glucan 1-alpha-D-glucosylmutase: PSH97_13260.
6) 1-alpha-D-[(1->4)-alpha-D-Glucosyl](n-1)-alpha-D-glucopyranoside => alpha,alpha-Trehalose. 1-alpha-D-[(1->4)-alpha-D-Glucosyl](n-1)-alpha-D-glucopyranoside + H2O <=> alpha,alpha-Trehalose + Maltodextrin (R11256, EC 3.2.1.141). Catalysed by maltooligosyltrehalose trehalohydrolase: treZ (PSH97_13270).

## Glycogen degradation, glycogen => glucose-6P (module M00855, partly present)
1) Starch => D-Glucose 1-phosphate. Starch + Orthophosphate <=> Amylose + D-Glucose 1-phosphate (R02111, EC 2.4.1.1). Catalysed by glycogen phosphorylase: PSH97_01625; 4-alpha-glucanotransferase: malQ (PSH97_13265).
2) D-Glucose 1-phosphate <=> D-Glucose 6-phosphate (R08639, EC 5.4.2.2). Catalysed by phosphoglucomutase: pgm (PSH97_13875).

## Further reactions
- D-Glucose 1-phosphate => UDP-glucose. UTP + D-Glucose 1-phosphate <=> Diphosphate + UDP-glucose (R00289, EC 2.7.7.9). Catalysed by UTP--glucose-1-phosphate uridylyltransferase: galU (PSH97_10750), galU (PSH97_14730).
- D-Glucose 1-phosphate => CDP-glucose. CTP + D-Glucose 1-phosphate <=> Diphosphate + CDP-glucose (R00956, EC 2.7.7.33). Catalysed by glucose-1-phosphate cytidylyltransferase: rfbF (PSH97_07810).
- D-Glucose => D-Glucose 6-phosphate. ATP + D-Glucose <=> ADP + D-Glucose 6-phosphate (R00299, EC 2.7.1.2). Catalysed by glucokinase: PSH97_21325.
- D-Glucose 6-phosphate <=> D-Fructose 6-phosphate (R00771, EC 5.3.1.9). Catalysed by glucose-6-phosphate isomerase: pgi (PSH97_23725).
- alpha,alpha'-Trehalose 6-phosphate => D-Glucose + D-Glucose 6-phosphate. H2O + alpha,alpha'-Trehalose 6-phosphate <=> D-Glucose + D-Glucose 6-phosphate (R00837, EC 3.2.1.93). Catalysed by trehalose-6-phosphate hydrolase: treC (PSH97_22510).
- alpha,alpha-Trehalose => alpha,alpha'-Trehalose 6-phosphate. alpha,alpha-Trehalose + Protein N(pi)-phospho-L-histidine <=> alpha,alpha'-Trehalose 6-phosphate + Protein histidine (R02780, EC 2.7.1.201). Catalysed by trehalose PTS system EIIBC or EIIBCA component: treP (PSH97_22515).
- alpha-Maltose 1-phosphate => Amylose. alpha-Maltose 1-phosphate + Amylose(n) <=> Orthophosphate + Amylose(n+2) (R09994, EC 2.4.99.16). Catalysed by starch synthase (maltosyl-transferring): PSH97_13220.
- Cellobiose => D-Glucose. Cellobiose + H2O <=> 2 D-Glucose (R00306, EC 3.2.1.21). Catalysed by beta-glucosidase: bglX (PSH97_06260), bglX (PSH97_07010).
- Cellodextrin => Cellobiose + D-Glucose. Cellodextrin + (n-2) H2O <=> (n-2) D-Glucose + Cellobiose (R02887, EC 3.2.1.21). Catalysed by beta-glucosidase: bglX.
- Starch <=> Dextrin + Maltose (R02112, EC 3.2.1.1). Catalysed by maltose alpha-D-glucosyltransferase / alpha-amylase: treS (PSH97_13225).
- Maltose <=> alpha,alpha-Trehalose (R01557, EC 5.4.99.16). Catalysed by maltose alpha-D-glucosyltransferase / alpha-amylase: treS.
- Maltose => D-Glucose + Amylose. Amylose + n D-Glucose <=> n Maltose (R05196, EC 2.4.1.25). Catalysed by 4-alpha-glucanotransferase: malQ.
- Maltodextrin => Maltose. Maltodextrin + H2O <=> Maltose (R11262, EC 3.2.1.1). Catalysed by maltose alpha-D-glucosyltransferase / alpha-amylase: treS.
- Sucrose => D-Glucose + D-Fructose. Sucrose + H2O <=> D-Fructose + D-Glucose (R00801, EC 3.2.1.26). Catalysed by beta-fructofuranosidase: PSH97_15900.
- D-Fructose => D-Fructose 6-phosphate. ATP + D-Fructose <=> ADP + D-Fructose 6-phosphate (R00760, EC 2.7.1.4). Catalysed by fructokinase: PSH97_13730.
- Sucrose 6-phosphate => D-Fructose + D-Glucose 6-phosphate. Sucrose 6-phosphate + H2O <=> D-Fructose + D-Glucose 6-phosphate (R03921, EC 3.2.1.26). Catalysed by beta-fructofuranosidase: PSH97_15900.
- UDP-glucose => Cellulose. UDP-glucose + Cellulose <=> UDP + Cellulose (R02889, EC 2.4.1.12). Catalysed by cellulose synthase (UDP-forming): bcsA (PSH97_18930).
- beta-D-Glucoside => D-Glucose. beta-D-Glucoside + H2O <=> D-Glucose + ROH (R03527, EC 3.2.1.21). Catalysed by beta-glucosidase: bglX.
